Organism: Alcanivorax borkumensis SK2. Proteins placed by automatic annotation (unreviewed entries).

Sub-pathway: N(1)-(5-phospho-D-ribosyl)glycinamide from 5-phospho-alpha-D-ribose 1-diphosphate
Step 1 of 2: amidophosphoribosyltransferase (EC 2.4.2.14). Genes: purF (ABO_1455, Q0VPJ5)
  5-phospho-beta-D-ribosylamine + L-glutamate + diphosphate = 5-phospho-alpha-D-ribose 1-diphosphate + L-glutamine + H2O [RHEA:14905]
Step 2 of 2: phosphoribosylamine--glycine ligase (EC 6.3.4.13). Genes: purD (ABO_2016, Q0VMY4)
  5-phospho-beta-D-ribosylamine + glycine + ATP = N(1)-(5-phospho-beta-D-ribosyl)glycinamide + ADP + phosphate + H(+) [RHEA:17453]

Sub-pathway: N(2)-formyl-N(1)-(5-phospho-D-ribosyl)glycinamide from N(1)-(5-phospho-D-ribosyl)glycinamide (10-formyl THF route)
Step 1 of 1: phosphoribosylglycinamide formyltransferase 1 (EC 2.1.2.2). Genes: purN (ABO_1574, Q0VP76)
  N(1)-(5-phospho-beta-D-ribosyl)glycinamide + (6R)-10-formyltetrahydrofolate = N(2)-formyl-N(1)-(5-phospho-beta-D-ribosyl)glycinamide + (6S)-5,6,7,8-tetrahydrofolate + H(+) [RHEA:15053]

Sub-pathway: 5-amino-1-(5-phospho-D-ribosyl)imidazole from N(2)-formyl-N(1)-(5-phospho-D-ribosyl)glycinamide
Step 1 of 2: phosphoribosylformylglycinamidine synthase (EC 6.3.5.3). Genes: purL (ABO_0785, Q0VRG5)
  N(2)-formyl-N(1)-(5-phospho-beta-D-ribosyl)glycinamide + L-glutamine + ATP + H2O = 2-formamido-N(1)-(5-O-phospho-beta-D-ribosyl)acetamidine + L-glutamate + ADP + phosphate + H(+) [RHEA:17129]

Sub-pathway: 5-amino-1-(5-phospho-D-ribosyl)imidazole-4-carboxylate from 5-amino-1-(5-phospho-D-ribosyl)imidazole (N5-CAIR route)
Step 1 of 2: 5-(carboxyamino)imidazole ribonucleotide synthase (EC 6.3.4.18). Genes: purK (ABO_0172, Q0VTA0)
  5-amino-1-(5-phospho-beta-D-ribosyl)imidazole + hydrogencarbonate + ATP = 5-carboxyamino-1-(5-phospho-D-ribosyl)imidazole + ADP + phosphate + 2 H(+) [RHEA:19317]
Step 2 of 2: 5-(carboxyamino)imidazole ribonucleotide mutase (EC 5.4.99.18). Genes: purE (ABO_0171, Q0VTA1)
  5-carboxyamino-1-(5-phospho-D-ribosyl)imidazole + H(+) = 5-amino-1-(5-phospho-D-ribosyl)imidazole-4-carboxylate [RHEA:13193]

Sub-pathway: 5-amino-1-(5-phospho-D-ribosyl)imidazole-4-carboxamide from 5-amino-1-(5-phospho-D-ribosyl)imidazole-4-carboxylate
Step 2 of 2: adenylosuccinate lyase (EC 4.3.2.2). Genes: purB (ABO_1273, Q0VQ27)
  (2S)-2-[5-amino-1-(5-phospho-beta-D-ribosyl)imidazole-4-carboxamido]succinate = 5-amino-1-(5-phospho-beta-D-ribosyl)imidazole-4-carboxamide + fumarate [RHEA:23920]
  N(6)-(1,2-dicarboxyethyl)-AMP = fumarate + AMP [RHEA:16853]

Sub-pathway: formate from 10-formyl-5,6,7,8-tetrahydrofolate
Step 1 of 1: formyltetrahydrofolate deformylase (EC 3.5.1.10). Genes: purU (ABO_1563, Q0VP87)
  (6R)-10-formyltetrahydrofolate + H2O = (6S)-5,6,7,8-tetrahydrofolate + formate + H(+) [RHEA:19833]

Pathway: IMP biosynthesis via de novo pathway (purine metabolism) in Alcanivorax borkumensis SK2.
